Organism: Pandoraea terrigena. Proteins placed by automatic annotation (unreviewed entries).

Sub-pathway: GDP-L-fucose from GDP-alpha-D-mannose
Step 2 of 2: GDP-L-fucose synthase (EC 1.1.1.271). Genes: fcl (PTE31013_02834, A0A5E4VQM4)
  GDP-beta-L-fucose + NADP(+) = GDP-4-dehydro-alpha-D-rhamnose + NADPH + H(+) [RHEA:18885]

Pathway: GDP-L-fucose biosynthesis via de novo pathway (nucleotide-sugar biosynthesis) in Pandoraea terrigena.
